Organism: Homo sapiens

Predicted complexes listed under this subunit:
1. [this subunit], VSIG4 [hu.MAP3]
2. [this subunit], HOXD12, KLRB1 [hu.MAP3]

Subunit: SSTR5